Organism: Catharus ustulatus. Proteins placed by automatic annotation (unreviewed entries).

Member: glutathione gamma-glutamate hydrolase (EC 3.4.19.13); gamma-glutamyltransferase (EC 2.3.2.2). Genes: GGT7 (A0A8C3V661)
  glutathione + H2O = L-cysteinylglycine + L-glutamate [RHEA:28807]
  an N-terminal (5-L-glutamyl)-[peptide] + an alpha-amino acid = 5-L-glutamyl amino acid + an N-terminal L-alpha-aminoacyl-[peptide] [RHEA:23904]
  an S-substituted glutathione + H2O = an S-substituted L-cysteinylglycine + L-glutamate [RHEA:59468]
Member: glutathione gamma-glutamate hydrolase (EC 3.4.19.13); gamma-glutamyltransferase (EC 2.3.2.2). Genes: GGT7 (A0A8C3V201), GGT5 (A0A8C3VBM8)
  glutathione + H2O = L-cysteinylglycine + L-glutamate [RHEA:28807]
  an S-substituted glutathione + H2O = an S-substituted L-cysteinylglycine + L-glutamate [RHEA:59468]
  an N-terminal (5-L-glutamyl)-[peptide] + an alpha-amino acid = 5-L-glutamyl amino acid + an N-terminal L-alpha-aminoacyl-[peptide] [RHEA:23904]
Member: glutathione gamma-glutamate hydrolase (EC 3.4.19.13); gamma-glutamyltransferase (EC 2.3.2.2). Genes: GGT1 (A0A8C3V916)
  an S-substituted glutathione + H2O = an S-substituted L-cysteinylglycine + L-glutamate [RHEA:59468]
  glutathione + H2O = L-cysteinylglycine + L-glutamate [RHEA:28807]
  an N-terminal (5-L-glutamyl)-[peptide] + an alpha-amino acid = 5-L-glutamyl amino acid + an N-terminal L-alpha-aminoacyl-[peptide] [RHEA:23904]

Pathway: glutathione metabolism (sulfur metabolism) in Catharus ustulatus.
